Benzoate degradation in Kluyvera intermedia FOSA7093
Subsystem of AGORA2 Kluyvera intermedia FOSA7093, a genome-scale metabolic model of Kluyvera intermedia FOSA7093, version 2.01. It holds 3 reactions and 3 genes.
Reactions are grouped by the subsystem they have in other AGORA2 strains.

1. 4-oxalocrotonate tautomerase (2HMCOXT), EC 5.3.2.6
   2-Hydroxymuconate <=> 4-Oxalocrotonate  (cytoplasm)
   Genes: AB182_RS11110
   MetaNetX MNXR59574

2. 4-carboxymuconolactone decarboxylase (CMLDC), EC 4.1.1.44
   2-Carboxy-2,5-dihydro-5-oxofuran-2-acetate + proton => 5-Oxo-4,5-dihydrofuran-2-acetate + Carbon dioxide  (cytoplasm)
   Genes: AB182_RS08275
   MetaNetX MNXR228

3. muconate cycloisomerase (MUCCYCI), EC 5.5.1.1
   cis,cis-Muconate + proton <=> mucolactone  (cytoplasm)
   Genes: AB182_RS20250
   MetaNetX MNXR3656

Genes: AB182_RS11110, AB182_RS08275, AB182_RS20250